# Chromatin organisation > DNA methylation > RNA-independent DNA methylation > DNA chromomethylase (CMT)

Organism: Amborella trichopoda
Source: MapMan bin assignment (PLAZA 5.0)

Genes assigned to this bin (2):
- ATR0598G105
- ATR0829G097

Identifier: 12.5.2.4
Parent bin: Chromatin organisation > DNA methylation > RNA-independent DNA methylation
